Path2Models BMID000000142843: Butirosin and neomycin biosynthesis
Organism: Burkholderia multivorans (strain ATCC 17616 / 249)
3 reactions and 10 genes.
The model assigns no subsystems; reactions are grouped by the KEGG pathway of their KEGG reaction, so a group may be only a fragment of its pathway. Arrows are two-way because the pipeline did not curate directions.

1. ATP:D-glucose 6-phosphotransferase, EC 2.7.1.1, 2.7.1.2
   H(+) + beta-D-glucose 6-phosphate(2-) + ADP <=> ATP + D-glucopyranose  (intracellular)
   Genes: BMULJ_00800
   KEGG R00299

2. FMNH2:NADP+ oxidoreductase, EC 1.5.1.-, 1.5.1.29, 1.5.1.38, 1.5.1.39
   2 H(+) + flavin mononucleotide + NADPH <=> FMNH2 + NADP(+)  (intracellular)
   Genes: BMULJ_05035 or BMULJ_05427 or MetaCyc_GIYO_6258_MONOMER or MetaCyc_GIYO_5798_MONOMER or MetaCyc_GIYO_5836_MONOMER or MetaCyc_GIYO_5354_MONOMER or MetaCyc_GIYO_927_MONOMER or MetaCyc_GIYO_5032_MONOMER or MetaCyc_GIYO_5423_MONOMER
   KEGG R05706

3. FMNH2:NAD+ oxidoreductase, EC 1.5.1.-, 1.5.1.29, 1.5.1.39, 1.5.1.41, 1.5.1.42
   2 H(+) + NADH(2-) + flavin mononucleotide <=> FMNH2 + NAD(+)  (intracellular)
   Genes: BMULJ_05035 or BMULJ_05427
   KEGG R05705